One subsystem of AGORA2 Edwardsiella tarda FL6 60, a genome-scale metabolic model of Edwardsiella tarda FL6 60, version 2.01: 11 reactions and 13 genes.

1. Acetyl Coenzyme A C-Acetyltransferase, EC 2.3.1.9
   2 Acetyl-CoA ⇌ Acetoacetyl-CoA + CoA  (cytosol)
   Genes: (6666666.59001.peg.1996 or 6666666.59001.peg.1895) or (6666666.59001.peg.1996 or 6666666.59001.peg.1895)

2. anthranilate synthase, EC 4.1.3.27
   chorismate + L-glutamine → anthranilate + L-glutamate + H+ + Pyruvate  (cytosol)
   Genes: 718251.5.1471_2.peg or 718251.5.1472_1.peg

3. anthranilate phosphoribosyltransferase, EC 2.4.2.18
   anthranilate + 5-Phospho-alpha-D-ribose 1-diphosphate → Diphosphate + N-(5-Phospho-D-ribosyl)anthranilate  (cytosol)
   Genes: 718251.5.1470_5.peg

4. phosphoribosylanthranilate isomerase, EC 5.3.1.24
   N-(5-Phospho-D-ribosyl)anthranilate ⇌ 1-(2-Carboxyphenylamino)-1-deoxy-D-ribulose 5-phosphate  (cytosol)
   Genes: 718251.5.1469_9_6.peg

5. indole-3-glycerol-phosphate synthase, EC 4.1.1.48
   1-(2-Carboxyphenylamino)-1-deoxy-D-ribulose 5-phosphate + H+ → C-(3-Indolyl)-glycerol 3-phosphate + CO2 + H2O  (cytosol)
   Genes: 718251.5.1469_9_6.peg

6. tryptophan synthase (indoleglycerol phosphate), EC 4.2.1.20
   C-(3-Indolyl)-glycerol 3-phosphate + L-serine → Glyceraldehyde 3-phosphate + H2O + L-tryptophan  (cytosol)
   Genes: 718251.5.1467_10.peg or 718251.5.1468_11.peg

7. Tryptophanase (L-tryptophan) irreversible
   H2O + L-tryptophan → Indole + Ammonium + Pyruvate  (cytosol)

8. tryptophan synthase (indole), EC 4.2.1.122, 4.2.1.20
   Indole + L-serine → H2O + L-tryptophan  (cytosol)
   Genes: 6666666.59001.peg.1470 and 6666666.59001.peg.1471

9. tryptophan transaminase, EC 2.6.1.27
   2-Oxoglutarate + L-tryptophan ⇌ L-glutamate + Indolepyruvate  (cytosol)
   Genes: 718251.5.peg.2135

10. tryptophan synthase (indoleglycerol phosphate), EC 4.1.2.8, 4.2.1.20
   C-(3-Indolyl)-glycerol 3-phosphate → Glyceraldehyde 3-phosphate + Indole  (cytosol)
   Genes: 6666666.59001.peg.1470 and 6666666.59001.peg.1471

11. anthranilate synthase 2, EC 4.1.3.27
   chorismate + Ammonium → anthranilate + H2O + H+ + Pyruvate  (cytosol)
   Genes: 6666666.59001.peg.1474 and 6666666.59001.peg.1475

Genes: 6666666.59001.peg.1996, 6666666.59001.peg.1895, 718251.5.1470_5.peg, 718251.5.1471_2.peg, 718251.5.1472_1.peg, 6666666.59001.peg.1474, 6666666.59001.peg.1475, 718251.5.1469_9_6.peg, 718251.5.1467_10.peg, 718251.5.1468_11.peg, 6666666.59001.peg.1470, 6666666.59001.peg.1471, 718251.5.peg.2135

Subsystem: Tryptophan metabolism